NAD(+) biosynthesis in Pyramidobacter porci

Class: Cofactor biosynthesis. Proteins placed by automatic annotation (unreviewed entries).

Sub-pathway: deamido-NAD(+) from nicotinate D-ribonucleotide
Step 1 of 1: nicotinate-nucleotide adenylyltransferase (EC 2.7.7.18). Genes: nadD (FYJ74_01285, A0A6L5Y9L5)
  nicotinate beta-D-ribonucleotide + ATP + H(+) = deamido-NAD(+) + diphosphate [RHEA:22860]

Sub-pathway: NAD(+) from deamido-NAD(+) (ammonia route)
Step 1 of 1: NAD(+) synthase (EC 6.3.1.5). Genes: nadE (FYJ74_00005, A0A6L5Y8C7)
  deamido-NAD(+) + NH4(+) + ATP = AMP + diphosphate + NAD(+) + H(+) [RHEA:21188]

Not placed at a step:
Other members. Genes: FYJ74_01570 (A0A6L5Y8V8)
